Organism: Homo sapiens
Evidence: text mining, prediction, high-throughput screens or automatic expansion of pathway diagrams; not curated as such by hand

Text-mined or predicted regulation:
- Transcription factors without a cited paper, each regulates transcription of [this gene product]: AR, PPARA [RegNetwork, TRED, DoRothEA confidence D]; CEBPA, E2F1, ESR1, ETS1, FOS, FOXA1, GATA2, GATA3, HNF4A, PRDM14, STAT1, TFAP2C [PAZAR, DoRothEA confidence D]; SREBF1 [ENCODE-proximal, ReMap, DoRothEA confidence D]

Target: ADIPOR2
Identifier: Q86V24
Protein name: Adiponectin receptor protein 2